ZNF564: predicted functional interactions
Reactome functional interaction network. Organism: Homo sapiens.

ZNF564 has a predicted functional interaction (classifier score) with MEOX2 (0.91), PLAGL2 (0.89), SP7 (0.89), TADA2A (0.91), ZBTB41 (0.89), ZFP2 (0.88), ZKSCAN1 (0.89), ZKSCAN4 (0.88), ZNF100 (0.89), ZNF124 (0.89), ZNF142 (0.91), ZNF165 (0.89), ZNF169 (0.89), ZNF17 (0.88), ZNF20 (0.88), ZNF213 (0.88), ZNF223 (0.89), ZNF224 (0.89), ZNF225 (0.89), ZNF232 (0.89), ZNF254 (0.90), ZNF256 (0.89), ZNF263 (0.91), ZNF275 (0.89), ZNF285 (0.89), ZNF296 (0.89), ZNF300 (0.89), ZNF32 (0.89), ZNF337 (0.89), ZNF33B (0.89), ZNF341 (0.89), ZNF362 (0.89), ZNF382 (0.91), ZNF394 (0.89), ZNF396 (0.88), ZNF397 (0.88), ZNF408 (0.91), ZNF410 (0.91), ZNF415 (0.89), ZNF416 (0.89), ZNF417 (0.89), ZNF426 (0.89), ZNF433 (0.89), ZNF441 (0.90), ZNF444 (0.88), ZNF449 (0.89), ZNF485 (0.89), ZNF486 (0.88), ZNF490 (0.91), ZNF491 (0.89), ZNF496 (0.88), ZNF497 (0.91), ZNF510 (0.89), ZNF524 (0.89), ZNF530 (0.89), ZNF547 (0.89), ZNF548 (0.89), ZNF554 (0.89), ZNF575 (0.91), ZNF584 (0.89), ZNF599 (0.89), ZNF621 (0.88), ZNF627 (0.91), ZNF646 (0.89), ZNF653 (0.91), ZNF664 (0.89), ZNF670 (0.89), ZNF683 (0.89), ZNF697 (0.89), ZNF701 (0.88), ZNF708 (0.89), ZNF713 (0.89), ZNF75D (0.88), ZNF778 (0.89), ZNF791 (0.90), ZNF800 (0.89), ZNF823 (0.89), ZNF829 (0.89), ZNF83 (0.89), ZNF845 (0.89), ZNF883 (0.89), ZSCAN16 (0.89), ZSCAN20 (0.89), ZSCAN22 (0.91), ZSCAN25 (0.88), ZSCAN4 (0.88), ZSCAN9 (0.91).